# Vesicle trafficking > post-Golgi trafficking > clathrin coated vesicle (CCV) machinery > TPLATE cargo co-adaptor complex > component EH

Organism: Elaeis guineensis
Source: MapMan bin assignment (PLAZA 5.0)

Genes assigned to this bin (4):
p5.00_sc00017_p0007 p5.00_sc00014_p0214 p5.00_sc00428_p0003 p5.00_sc00132_p0007

Identifier: 22.3.1.7.7
Parent bin: Vesicle trafficking > post-Golgi trafficking > clathrin coated vesicle (CCV) machinery > TPLATE cargo co-adaptor complex
